Mismatch repair - Brevibacillus ruminantium
KEGG pathway brum03430
Organism: Brevibacillus ruminantium (Prokaryotes > Bacteria > Bacilli > Brevibacillus)
Projected from a reference pathway through KEGG orthologs, so not all of it need apply to this organism.
Class: Genetic Information Processing > Replication and repair

DNA mismatch repair (MMR) is a highly conserved biological pathway that plays a key role in maintaining genomic stability. MMR corrects DNA mismatches generated during DNA replication, thereby preventing mutations from becoming permanent in dividing cells. MMR also suppresses homologous recombination and was recently shown to play a role in DNA damage signaling. Defects in MMR are associated with genome-wide instability, predisposition to certain types of cancer including HNPCC, resistance to certain chemotherapeutic agents, and abnormalities in meiosis and sterility in mammalian systems. The Escherichia coli MMR pathway has been extensively studied and is well characterized. In E. coli, the mismatch-activated MutS-MutL-ATP complex licenses MutH to incise the nearest unmethylated GATC sequence. UvrD and an exonuclease generate a gap. This gap is filled by pol III and DNA ligase. The GATC sites are then methylated by Dam. Several human MMR proteins have been identified based on their homology to E. coli MMR proteins. These include human homologs of MutS and MutL. Although E. coli MutS and MutL proteins are homodimers, human MutS and MutL homologs are heterodimers. The role of hemimethylated dGATC sites as a signal for strand discrimination is not conserved from E. coli to human. Human MMR is presumed to be nick-directed in vivo, and is thought to discriminate daughter and template strands using a strand-specific nick.

Genes
  mutS (NDK47_12460): DNA mismatch repair protein MutS [K03555]
  NDK47_19210: endonuclease MutS2 [K07456]
  mutL (NDK47_12465): DNA mismatch repair endonuclease MutL [K03572]
  pcrA (NDK47_03850): DNA helicase PcrA [K03657; EC 5.6.2.4]
  NDK47_08625: ATP-dependent helicase [K03657; EC 5.6.2.4]
  NDK47_12550: AAA family ATPase [K03657; EC 5.6.2.4]
  NDK47_19590: UvrD-helicase domain-containing protein [K03657; EC 5.6.2.4]
  xseA (NDK47_15800): exodeoxyribonuclease VII large subunit [K03601; EC 3.1.11.6]
  NDK47_15795: exodeoxyribonuclease VII small subunit [K03602; EC 3.1.11.6]
  recJ (NDK47_18250): single-stranded-DNA-specific exonuclease RecJ [K07462; EC 3.1.-.-]
  ssb (NDK47_24270): single-stranded DNA-binding protein [K03111]
  NDK47_27405: single-stranded DNA-binding protein [K03111]
  NDK47_20195: DNA polymerase III subunit alpha [K02337; EC 2.7.7.7]
  NDK47_12085: PolC-type DNA polymerase III [K03763; EC 2.7.7.7]
  dnaN (NDK47_00005): DNA polymerase III subunit beta [K02338; EC 2.7.7.7]
  dnaX (NDK47_00495): DNA polymerase III subunit gamma/tau [K02343; EC 2.7.7.7]
  holA (NDK47_17285): DNA polymerase III subunit delta [K02340; EC 2.7.7.7]
  holB (NDK47_00560): DNA polymerase III subunit delta' [K02341; EC 2.7.7.7]
  ligA (NDK47_03855): NAD-dependent DNA ligase LigA [K01972; EC 6.5.1.2]
